# Galactose metabolism - Skermanella cutis
KEGG pathway skt00052
Organism: Skermanella cutis (Prokaryotes > Bacteria > Alphaproteobacteria > Skermanella)
Projected from a reference pathway through KEGG orthologs, so not all of it need apply to this organism.
Class: Metabolism > Carbohydrate metabolism

Galactonate degradation, De Ley-Doudoroff pathway, galactonate => glycerate-3P (module M00552, complete in this genome)
1) D-Galactonate => 2-Dehydro-3-deoxy-D-galactonate. D-Galactonate <=> 2-Dehydro-3-deoxy-D-galactonate + H2O (R03033, EC 4.2.1.6). Catalysed by galactonate dehydratase: IGS68_30520.
2) 2-Dehydro-3-deoxy-D-galactonate => 2-Dehydro-3-deoxy-6-phospho-D-galactonate. ATP + 2-Dehydro-3-deoxy-D-galactonate <=> ADP + 2-Dehydro-3-deoxy-6-phospho-D-galactonate (R03387, EC 2.7.1.58). Catalysed by 2-dehydro-3-deoxygalactonokinase: IGS68_08310.
3) 2-Dehydro-3-deoxy-6-phospho-D-galactonate => D-Glyceraldehyde 3-phosphate. 2-Dehydro-3-deoxy-6-phospho-D-galactonate <=> Pyruvate + D-Glyceraldehyde 3-phosphate (R01064, EC 4.1.2.21). Catalysed by 2-dehydro-3-deoxyphosphogalactonate aldolase: IGS68_08305.
4) D-Glyceraldehyde 3-phosphate => 3-Phospho-D-glyceroyl phosphate. D-Glyceraldehyde 3-phosphate + Orthophosphate + NAD+ <=> 3-Phospho-D-glyceroyl phosphate + NADH + H+ (R01061, EC 1.2.1.12). Catalysed by glyceraldehyde 3-phosphate dehydrogenase (phosphorylating): gap (IGS68_15435).
5) 3-Phospho-D-glyceroyl phosphate => 3-Phospho-D-glycerate. ATP + 3-Phospho-D-glycerate <=> ADP + 3-Phospho-D-glyceroyl phosphate (R01512, EC 2.7.2.3). Catalysed by phosphoglycerate kinase: IGS68_21945.

UDP-Galf biosynthesis, UDP-Glc => UDP-Galf (module M01004, complete in this genome)
1) UDP-glucose <=> UDP-alpha-D-galactose (R00291, EC 5.1.3.2). Catalysed by UDP-glucose 4-epimerase: galE (IGS68_16805), galE (IGS68_19525), IGS68_20405, IGS68_23015.
2) UDP-alpha-D-galactose <=> UDP-alpha-D-galactofuranose (R00505, EC 5.4.99.9). Catalysed by UDP-galactopyranose mutase: glf (IGS68_32435).

Further reactions
- D-Galactose <=> alpha-D-Galactose (R10619, EC 5.1.3.3). Catalysed by aldose 1-epimerase: IGS68_09940, IGS68_14495.
- Galactitol => D-Tagatose. Galactitol + NAD+ <=> D-Tagatose + NADH + H+ (R02928, EC 1.1.1.16). Catalysed by galactitol 2-dehydrogenase / sorbitol dehydrogenase: IGS68_30845, IGS68_32120.
- D-Tagatose 6-phosphate <=> D-Tagatose 1,6-bisphosphate. D-Tagatose 6-phosphate + ATP <=> D-Tagatose 1,6-bisphosphate + ADP (R03236, EC 2.7.1.11). Catalysed by ATP-dependent phosphofructokinase / diphosphate-dependent phosphofructokinase: IGS68_07025.
- alpha-D-Glucose <=> alpha-D-Glucose 6-phosphate. ATP + alpha-D-Glucose <=> ADP + alpha-D-Glucose 6-phosphate (R01786, EC 2.7.1.2). Catalysed by glucokinase: IGS68_05070.
- Sucrose => D-Glucose + D-Fructose. Sucrose + H2O <=> D-Fructose + D-Glucose (R00801, EC 3.2.1.20). Catalysed by alpha-glucosidase: IGS68_07885, IGS68_08180, IGS68_20500.
- D-Glucose 1-phosphate <=> UDP-glucose. UTP + D-Glucose 1-phosphate <=> Diphosphate + UDP-glucose (R00289, EC 2.7.7.9). Catalysed by UTP--glucose-1-phosphate uridylyltransferase: galU (IGS68_07795).
- D-Glucose 1-phosphate <=> alpha-D-Glucose 6-phosphate (R00959, EC 5.4.2.2). Catalysed by phosphoglucomutase: IGS68_06085.

Modules complete in this genome
- Galactonate degradation, De Ley-Doudoroff pathway, galactonate => glycerate-3P (M00552)
- UDP-Galf biosynthesis, UDP-Glc => UDP-Galf (M01004)
